A KEGG organism pathway
Organism: Sorangium cellulosum So0157-2 (Prokaryotes > Bacteria > Myxococcota > Sorangium)
The steps and any description are KEGG's general ones. This genome's genes are matched to them by orthology.

[Genes]
SCE1572_15740: hypothetical protein [K03723; EC 5.6.2.4]
SCE1572_15395: excinuclease ABC subunit A [K03701]
SCE1572_22735: excinuclease ABC subunit A [K03701]
SCE1572_46695: excinuclease ABC subunit A [K03701]
SCE1572_04460: excinuclease ABC subunit B [K03702]
SCE1572_32945: hypothetical protein [K03703]
SCE1572_42955: hypothetical protein [K03703]
SCE1572_06245: hypothetical protein [K03657; EC 5.6.2.4]
SCE1572_03860: hypothetical protein [K03657; EC 5.6.2.4]
SCE1572_21365: ATPase AAA [K03657; EC 5.6.2.4]
SCE1572_49780: hypothetical protein [K02335; EC 2.7.7.7]
SCE1572_27220: DNA ligase [K01972; EC 6.5.1.2]

Name of this pathway: Nucleotide excision repair - Sorangium cellulosum So0157-2
KEGG pathway scu03420
Class: Genetic Information Processing > Replication and repair

Nucleotide excision repair (NER) is a mechanism to recognize and repair bulky DNA damage caused by compounds, environmental carcinogens, and exposure to UV-light. In humans hereditary defects in the NER pathway are linked to at least three diseases: xeroderma pigmentosum (XP), Cockayne syndrome (CS), and trichothiodystrophy (TTD). The repair of damaged DNA involves at least 30 polypeptides within two different sub-pathways of NER known as transcription-coupled repair (TCR-NER) and global genome repair (GGR-NER). TCR refers to the expedited repair of lesions located in the actively transcribed strand of genes by RNA polymerase II (RNAP II). In GGR-NER the first step of damage recognition involves XPC-hHR23B complex together with XPE complex (in prokaryotes, uvrAB complex). The following steps of GGR-NER and TCR-NER are similar.

[Related pathways]
RNA polymerase
